Lipid IV(A) biosynthesis in Acetobacter senegalensis

Class: Glycolipid biosynthesis. Proteins placed by automatic annotation (unreviewed entries).

Sub-pathway: lipid IV(A) from (3R)-3-hydroxytetradecanoyl-[acyl-carrier-protein] and UDP-N-acetyl-alpha-D-glucosamine
Step 2 of 6: UDP-3-O-acyl-N-acetylglucosamine deacetylase (EC 3.5.1.108). Genes: lpxC (ASN_615, A0A0U5FJM8)
  a UDP-3-O-[(3R)-3-hydroxyacyl]-N-acetyl-alpha-D-glucosamine + H2O = a UDP-3-O-[(3R)-3-hydroxyacyl]-alpha-D-glucosamine + acetate [RHEA:67816]
Step 6 of 6: tetraacyldisaccharide 4'-kinase (EC 2.7.1.130). Genes: lpxK (ASN_3682, A0A0U5F4W8)
  a lipid A disaccharide + ATP = a lipid IVA + ADP + H(+) [RHEA:67840]
